AGORA2 Lactobacillus crispatus FB077 07: Urea cycle
Organism: Lactobacillus crispatus FB077 07
4 reactions and 8 genes.
Reactions are grouped by the subsystem they have in other AGORA2 strains.

- L-Glutamate 5-semialdehyde → 1-Pyrroline-5-carboxylate + H2O + H+ in the cytoplasm. L-Glutamate 5-Semialdehyde Dehydratase (Spontaneous), no gene assigned.
- L-citrulline + H2O + 2 H+ ⇌ CO2 + Ammonium + Ornithine in the cytoplasm. L Citrulline N5 carbamoyldihydrolase, encoded by WP_005727549.1 or HMPREF9249_RS04625.
- Carbamoyl phosphate + Ornithine ⇌ L-citrulline + H+ + phosphate in the cytoplasm. ornithine carbamoyltransferase (EC 2.1.3.3), encoded by 883092.3.1662_21.peg or 883092.3.1663_21.peg.
- H+ + Ornithine → CO2 + Putrescine in the cytoplasm. Ornithine Decarboxylase (EC 4.1.1.17), encoded by WP_005727730.1 or HMPREF9249_RS07530 or HMPREF9249_RS04835 or WP_005718900.1.